AGORA2 Pseudomonas otitidis LNU E 001, a genome-scale metabolic model of Pseudomonas otitidis LNU E 001: subsystems with one or two reactions
Reactions are grouped by the subsystem they have in other AGORA2 strains.

- 3-hydroxypropanoyl-CoA(4-) <=> H2O + acryloyl-CoA(4-) in the cytoplasm. 3-Hydroxypropionyl-CoA hydro-lyase, encoded by CR65_RS0103835 or CR65_RS0124290 or CR65_RS0102825 or CR65_RS0116580 or CR65_RS0121850 or CR65_RS0125365 or CR65_RS0113950 or CR65_RS0109550.
Subsystem: Carbon fixation pathways in prokaryotes

- 4-nitrophenyl phosphate(2-) + H2O => H+ + phosphate + 4-Hydroxynitrobenzene, p-Nitrophenol in the cytoplasm. 4-Nitrophenyl phosphate phosphohydrolase (EC 3.1.3.1, 3.1.3.2, 3.1.3.41), encoded by CR65_RS0107690.
- Benzamide + H2O => benzoate + Ammonium in the cytoplasm. Acylamide aminohydrolase (EC 3.5.1.4), encoded by CR65_RS0119550 or CR65_RS0107320 or CR65_RS0110315.
Subsystem: Aminobenzoate degradation

- (2-Aminoethyl)phosphonate + Pyruvate => L-alanine + Phosphonoacetaldehyde in the cytoplasm. 2 aminoethylphosphonate pyruvate transaminase (EC 2.6.1.37), encoded by CR65_RS0103190.
Subsystem: Phosphonate and phosphinate metabolism

- Benzamide [extracellular] <=> Benzamide [periplasm]. Benzamide diffusion extracellular to periplasm, no gene assigned.
- H+ + NADH + 2 Nitric oxide <=> H2O + Nitrous oxide + NAD+ in the cytoplasm. NADH:flavorubredoxin oxidoreductase, reversible (EC 1.7.99.7), encoded by CR65_RS0115830 or CR65_RS0115835.
Subsystem: Transport, extracellular

- dTTP + D-Glucose 1-phosphate + H+ => dTDP-glucose(2-) + Diphosphate in the cytoplasm. Glucose-1-Phosphate Thymidylyltransferase (EC 2.7.7.24), encoded by CR65_RS0125230.
- dTDP-glucose(2-) => dTDP-4-dehydro-6-deoxy-alpha-D-glucose(2-) + H2O in the cytoplasm. DTDPglucose 4, 6-Dehydratase (EC 4.2.1.46), encoded by CR65_RS0125220.
Subsystem: Nucleotide sugar metabolism

- D-Glucose 1-phosphate + H+ + UTP <=> Diphosphate + UDPglucose in the cytoplasm. UTP-Glucose-1-Phosphate Uridylyltransferase (EC 2.7.7.9), encoded by CR65_RS0101925.
- UDPglucose <=> UDP-D-galactose(2-) in the cytoplasm. UDPglucose 4-Epimerase (EC 5.1.3.2), encoded by CR65_RS0113255 or CR65_RS0126860 or CR65_RS0122145.
Subsystem: Galactose metabolism

- D-glucurono-6,3-lactone + 2 H2O + NAD+ => D-glucarate(2-) + 3 H+ + NADH in the cytoplasm. D-Glucuronolactone:NAD+ Oxidoreductase (EC 1.2.1.3), encoded by CR65_RS0109220.
Subsystem: Vitamin C metabolism

- L-Glutamyl-tRNA(Glu) + H+ + NADPH => L-Glutamate 1-semialdehyde + NADP+ + tRNA (Glu) in the cytoplasm. glutamyl-tRNA reductase (EC 1.2.1.70), encoded by CR65_RS0118330.
- ATP + L-glutamate + tRNA (Glu) => AMP + L-Glutamyl-tRNA(Glu) + Diphosphate in the cytoplasm. Glutamyl-tRNA synthetase (EC 6.1.1.17), encoded by CR65_RS0113305.
Subsystem: tRNA Charging

- CO2 + H2O <=> H+ + Bicarbonate in the cytoplasm. Carboxylic Acid Dissociation (EC 4.2.1.1), encoded by CR65_RS0108360 or CR65_RS0106480 or CR65_RS0100670.
Subsystem: Miscellaneous

- ATP [cytoplasm] + H2O [cytoplasm] + potassium [periplasm] => ADP [cytoplasm] + H+ [periplasm] + potassium [cytoplasm] + phosphate [cytoplasm]. H+/K+ Gastric/Non-Gastric P-ATPase And ABC ATPase, periplasmatic (EC 3.6.3.10, 3.6.3.12), no gene assigned.
- 2 H+ [periplasm] + NADH [cytoplasm] + NADP+ [cytoplasm] => 2 H+ [cytoplasm] + NAD+ [cytoplasm] + NADPH [cytoplasm]. NAD(P) transhydrogenase, periplasmatic (EC 1.6.1.1), no gene assigned.
Subsystem: Drug metabolism

- H2O + Isochorismate => 2,3-Dihydro-2,3-dihydroxybenzoate + Pyruvate in the cytoplasm. isochorismatase (EC 3.3.2.1), encoded by CR65_RS0128655 or CR65_RS0119270 or CR65_RS0113685.
Subsystem: Biosynthesis of siderophore group nonribosomal peptides

- H2O + Phosphonoacetaldehyde => Acetaldehyde + phosphate in the cytoplasm. phosphonoacetaldehyde hydrolase (EC 3.11.1.1), encoded by CR65_RS0103195.
Subsystem: Aminophosphonate metabolism

- H2O + Diphosphate => H+ + 2 phosphate in the cytoplasm. Inorganic Diphosphatase (EC 3.6.1.1), encoded by CR65_RS0126675.
Subsystem: Oxidative phosphorylation

- ATP + Lipoate <=> lipoyl-AMP(1-) + Diphosphate in the cytoplasm. RE1944 (EC 2.3.1.65), encoded by CR65_RS0101135.
Subsystem: Lipoate metabolism

- ATP + H2O + Selenide => AMP + phosphate + Selenophosphate in the cytoplasm. Selenophosphate Synthase (EC 2.7.9.3), encoded by CR65_RS0128840.
Subsystem: Selenoamino acid metabolism